Pyruvate metabolism - Cyanidioschyzon merolae
KEGG pathway cme00620
Organism: Cyanidioschyzon merolae (Eukaryotes > Plants > Red algae > Bangiophyceae)
Derived from the reference map by orthology, which does not show that the pathway is active here.
Class: Metabolism > Carbohydrate metabolism

[Pyruvate oxidation, pyruvate => acetyl-CoA (module M00307, complete in this genome)]
Step 1: Pyruvate + Thiamin diphosphate => 2-(alpha-Hydroxyethyl)thiamine diphosphate. Pyruvate + Thiamin diphosphate <=> 2-(alpha-Hydroxyethyl)thiamine diphosphate + CO2 (R00014, EC 1.2.4.1). Catalysed by pyruvate dehydrogenase E1 component subunit alpha: CYME_CMT256C; pyruvate dehydrogenase E1 component subunit beta: CYME_CMS327C, odpB (CymeCp128).
Step 2: 2-(alpha-Hydroxyethyl)thiamine diphosphate + Enzyme N6-(lipoyl)lysine <=> [Dihydrolipoyllysine-residue acetyltransferase] S-acetyldihydrolipoyllysine + Thiamin diphosphate (R03270, EC 1.2.4.1). Catalysed by pyruvate dehydrogenase E1 component subunit alpha: CYME_CMT256C; pyruvate dehydrogenase E1 component subunit beta: CYME_CMS327C, odpB.
Step 3: [Dihydrolipoyllysine-residue acetyltransferase] S-acetyldihydrolipoyllysine <=> Acetyl-CoA + Enzyme N6-(dihydrolipoyl)lysine. Acetyl-CoA + Enzyme N6-(dihydrolipoyl)lysine <=> CoA + [Dihydrolipoyllysine-residue acetyltransferase] S-acetyldihydrolipoyllysine (R02569, EC 2.3.1.12). Catalysed by pyruvate dehydrogenase E2 component (dihydrolipoyllysine-residue acetyltransferase): CYME_CMI273C, CYME_CMN017C, CYME_CMN233C.
- Alternative to steps 1-3: Pyruvate => Acetyl-CoA. Pyruvate + CoA + NAD+ <=> Acetyl-CoA + CO2 + NADH + H+ (R00209, EC 1.2.1.104). Catalysed by pyruvate dehydrogenase E1 component subunit alpha: CYME_CMT256C; pyruvate dehydrogenase E1 component subunit beta: CYME_CMS327C, odpB; dihydrolipoyl dehydrogenase: CYME_CMM299C, CYME_CMQ234C; pyruvate dehydrogenase E2 component (dihydrolipoyllysine-residue acetyltransferase): CYME_CMI273C, CYME_CMN017C, CYME_CMN233C.
Step 4: Enzyme N6-(dihydrolipoyl)lysine <=> Enzyme N6-(lipoyl)lysine. Enzyme N6-(dihydrolipoyl)lysine + NAD+ <=> Enzyme N6-(lipoyl)lysine + NADH + H+ (R07618, EC 1.8.1.4). Catalysed by dihydrolipoyl dehydrogenase: CYME_CMM299C, CYME_CMQ234C.

[CAM (Crassulacean acid metabolism), dark (module M00168, complete in this genome)]
Step 1: Phosphoenolpyruvate + CO2 => Oxaloacetate. Orthophosphate + Oxaloacetate <=> H2O + Phosphoenolpyruvate + CO2 (R00345, EC 4.1.1.31). Catalysed by phosphoenolpyruvate carboxylase: CYME_CME095C.
Step 2: Oxaloacetate <=> (S)-Malate. (S)-Malate + NAD+ <=> Oxaloacetate + NADH + H+ (R00342, EC 1.1.1.37). Catalysed by malate dehydrogenase: CYME_CMP193C, CYME_CMT611C.

[Further reactions]
- (S)-Malate <=> Pyruvate + CO2. (S)-Malate + NADP+ <=> Pyruvate + CO2 + NADPH + H+ (R00216, EC 1.1.1.40). Catalysed by malate dehydrogenase (oxaloacetate-decarboxylating)(NADP+): CYME_CMJ051C.
- Pyruvate <=> Phosphoenolpyruvate. ATP + Pyruvate + H2O <=> AMP + Phosphoenolpyruvate + Orthophosphate (R00199, EC 2.7.9.2). Catalysed by pyruvate, water dikinase: CYME_CMF012C.
- Phosphoenolpyruvate => Pyruvate. ATP + Pyruvate <=> ADP + Phosphoenolpyruvate (R00200, EC 2.7.1.40). Catalysed by pyruvate kinase: CYME_CMA030C, CYME_CMC021C, CYME_CMK041C, CYME_CMP260C.
- Acetyl phosphate => Acetate. Acetyl phosphate + H2O <=> Acetate + Orthophosphate (R00317, EC 3.6.1.7). Catalysed by acylphosphatase: CYME_CMO164C.
- Acetate <=> Acetyl adenylate. ATP + Acetate <=> Diphosphate + Acetyl adenylate (R00316, EC 6.2.1.1). Catalysed by acetyl-CoA synthetase: CYME_CMK098C.
- Acetyl adenylate <=> Acetyl-CoA. Acetyl adenylate + CoA <=> AMP + Acetyl-CoA (R00236, EC 6.2.1.1). Catalysed by acetyl-CoA synthetase: CYME_CMK098C.
- Acetyl-CoA => Acetoacetyl-CoA. 2 Acetyl-CoA <=> CoA + Acetoacetyl-CoA (R00238, EC 2.3.1.9). Catalysed by acetyl-CoA C-acetyltransferase: CYME_CMA042C, CYME_CME087C.
- Acetyl-CoA => Malonyl-CoA. ATP + Acetyl-CoA + HCO3- <=> ADP + Orthophosphate + Malonyl-CoA (R00742, EC 6.4.1.2). Catalysed by acetyl-CoA carboxylase, biotin carboxylase subunit: CYME_CMS299C; acetyl-CoA carboxylase carboxyl transferase subunit alpha: accA (CymeCp047); acetyl-CoA carboxylase / biotin carboxylase 1: CYME_CMM188C.
- Acetyl-CoA => alpha-Isopropylmalate. alpha-Isopropylmalate + CoA <=> Acetyl-CoA + 3-Methyl-2-oxobutanoic acid + H2O (R01213, EC 2.3.3.13). Catalysed by 2-isopropylmalate synthase: CYME_CMO208C, CYME_CMQ337C.
- (R)-Lactate => Pyruvate. (R)-Lactate + 2 Ferricytochrome c <=> Pyruvate + 2 Ferrocytochrome c + 2 H+ (R00197, EC 1.1.2.4). Catalysed by D-lactate dehydrogenase (cytochrome): CYME_CMQ347C.
- Oxaloacetate <=> Phosphoenolpyruvate. ATP + Oxaloacetate <=> ADP + Phosphoenolpyruvate + CO2 (R00341, EC 4.1.1.49). Catalysed by phosphoenolpyruvate carboxykinase (ATP): CYME_CMN285C.
- Phosphoenolpyruvate => Pyruvate. Nucleoside triphosphate + Pyruvate <=> NDP + Phosphoenolpyruvate (R02320, EC 2.7.1.40). Catalysed by pyruvate kinase: CYME_CMA030C, CYME_CMC021C, CYME_CMK041C, CYME_CMP260C.
- (S)-Malate <=> Fumarate. (S)-Malate <=> Fumarate + H2O (R01082, EC 4.2.1.2). Catalysed by fumarate hydratase, class II: CYME_CMD058C.
- (S)-Lactate <=> Pyruvate. (S)-Lactate + NAD+ <=> Pyruvate + NADH + H+ (R00703, EC 1.1.1.27). Catalysed by L-lactate dehydrogenase: CYME_CMA145C, CYME_CMC188C, CYME_CMI306C, CYME_CMJ002C, CYME_CMK006C.
- Ethanol <=> Acetaldehyde. Ethanol + NADP+ <=> Acetaldehyde + NADPH + H+ (R00746, EC 1.1.1.2). Catalysed by alcohol dehydrogenase (NADP+): CYME_CMM296C.
- Acetaldehyde <=> Acetate. Acetaldehyde + NAD+ + H2O <=> Acetate + NADH + H+ (R00710, EC 1.2.1.3). Catalysed by aldehyde dehydrogenase (NAD+): CYME_CMO345C.
- Ethanol <=> Acetaldehyde. Ethanol + NAD+ <=> Acetaldehyde + NADH + H+ (R00754, EC 1.1.1.1). Catalysed by S-(hydroxymethyl)glutathione dehydrogenase / alcohol dehydrogenase: CYME_CMS125C.
- (R)-S-Lactoylglutathione => (R)-Lactate. (R)-S-Lactoylglutathione + H2O <=> Glutathione + (R)-Lactate (R01736, EC 3.1.2.6). Catalysed by hydroxyacylglutathione hydrolase: CYME_CMT117C.
- (R)-Lactaldehyde <=> Methylglyoxal. (R)-Lactaldehyde + NAD+ <=> Methylglyoxal + NADH + H+ (R02527, EC 1.1.1.79). Catalysed by glyoxylate/hydroxypyruvate reductase: CYME_CMQ289C.
- Methylglyoxal => (R)-Lactate. (R)-Lactate <=> Methylglyoxal + H2O (R09796, EC 4.2.1.130). Catalysed by D-lactate dehydratase: CYME_CMB034C.
- (R)-S-Lactoylglutathione <=> Methylglyoxal. (R)-S-Lactoylglutathione <=> Glutathione + Methylglyoxal (R02530, EC 4.4.1.5). Catalysed by lactoylglutathione lyase: CYME_CMD108C, CYME_CMR395C.

[Compounds on the reference map, across all species]
Pyruvate; Acetyl-CoA; Acetate; Oxaloacetate; Succinate; Formate; Thiamin diphosphate; Phosphoenolpyruvate; Malonyl-CoA; Acetaldehyde; Fumarate; (S)-Malate; (S)-Lactate; Acetyl phosphate; (R)-Lactate; Acetoacetyl-CoA; (S)-Lactaldehyde; Ethanol; Methylglyoxal; (R)-Lactaldehyde; (R)-2-Hydroxybutane-1,2,4-tricarboxylate; (R)-2-Ethylmalate; alpha-Isopropylmalate; Acetylenedicarboxylate; (R)-S-Lactoylglutathione; 2-Hydroxyethylenedicarboxylate; 2-(alpha-Hydroxyethyl)thiamine diphosphate; Acetyl adenylate; 2-Propylmalate; Enzyme N6-(lipoyl)lysine; Enzyme N6-(dihydrolipoyl)lysine; [Dihydrolipoyllysine-residue acetyltransferase] S-acetyldihydrolipoyllysine

[Modules complete in this genome]
- CAM (Crassulacean acid metabolism), dark (M00168)
- Pyruvate oxidation, pyruvate => acetyl-CoA (M00307)

[Related pathways]
- Glycolysis / Gluconeogenesis; Citrate cycle (TCA cycle); Fatty acid biosynthesis; Alanine, aspartate and glutamate metabolism; Glycine, serine and threonine metabolism; Valine, leucine and isoleucine biosynthesis; Lysine biosynthesis; Glyoxylate and dicarboxylate metabolism; Propanoate metabolism; Butanoate metabolism; Nicotinate and nicotinamide metabolism
